Regulon: Thhalv10002027m.g targets
Species: Eutrema salsugineum
Database: PlantRegMap
Method: promoter scan with the factor's binding motif, no further support

Genes with the motif in their promoter (506):
Thhalv10027166m.g Thhalv10018440m.g Thhalv10012096m.g Thhalv10021047m.g Thhalv10018441m.g Thhalv10016079m.g Thhalv10015307m.g Thhalv10015513m.g Thhalv10017818m.g Thhalv10003996m.g Thhalv10015433m.g Thhalv10005002m.g Thhalv10005926m.g Thhalv10019819m.g Thhalv10026137m.g Thhalv10027428m.g Thhalv10021300m.g Thhalv10004809m.g Thhalv10015086m.g Thhalv10022497m.g Thhalv10004151m.g Thhalv10005332m.g Thhalv10025050m.g Thhalv10027642m.g Thhalv10013175m.g
Thhalv10000204m.g Thhalv10020224m.g Thhalv10011059m.g Thhalv10005305m.g Thhalv10000341m.g Thhalv10015485m.g Thhalv10014584m.g Thhalv10021815m.g Thhalv10006397m.g Thhalv10015189m.g Thhalv10010209m.g Thhalv10023045m.g Thhalv10009344m.g Thhalv10005632m.g Thhalv10016041m.g Thhalv10000990m.g Thhalv10008246m.g Thhalv10014662m.g Thhalv10002104m.g Thhalv10011498m.g Thhalv10022853m.g Thhalv10023823m.g Thhalv10014832m.g Thhalv10005584m.g Thhalv10025148m.g
Thhalv10023202m.g Thhalv10028128m.g Thhalv10026720m.g Thhalv10024109m.g Thhalv10018062m.g Thhalv10011103m.g Thhalv10018142m.g Thhalv10029484m.g Thhalv10006510m.g Thhalv10008473m.g Thhalv10014047m.g Thhalv10004149m.g Thhalv10015345m.g Thhalv10006101m.g Thhalv10027096m.g Thhalv10012887m.g Thhalv10022609m.g Thhalv10000403m.g Thhalv10006442m.g Thhalv10015524m.g Thhalv10016655m.g Thhalv10000531m.g Thhalv10008197m.g Thhalv10026908m.g Thhalv10010293m.g
Thhalv10001534m.g Thhalv10012272m.g Thhalv10011167m.g Thhalv10004641m.g Thhalv10020237m.g Thhalv10022209m.g Thhalv10002085m.g Thhalv10029184m.g Thhalv10027999m.g Thhalv10011398m.g Thhalv10002053m.g Thhalv10017981m.g Thhalv10014743m.g Thhalv10000667m.g Thhalv10014201m.g Thhalv10015019m.g Thhalv10025512m.g Thhalv10001807m.g Thhalv10016194m.g Thhalv10003830m.g Thhalv10018055m.g Thhalv10017370m.g Thhalv10028023m.g Thhalv10023782m.g Thhalv10020363m.g
Thhalv10012381m.g Thhalv10028507m.g Thhalv10002514m.g Thhalv10007550m.g Thhalv10017750m.g Thhalv10010059m.g Thhalv10006451m.g Thhalv10001638m.g Thhalv10007881m.g Thhalv10007237m.g Thhalv10013931m.g Thhalv10012955m.g Thhalv10024089m.g Thhalv10015396m.g Thhalv10020754m.g Thhalv10018691m.g Thhalv10005706m.g Thhalv10016684m.g Thhalv10024603m.g Thhalv10024253m.g Thhalv10013270m.g Thhalv10024233m.g Thhalv10017563m.g Thhalv10012390m.g Thhalv10003091m.g
Thhalv10017729m.g Thhalv10012352m.g Thhalv10001754m.g Thhalv10024979m.g Thhalv10020153m.g Thhalv10000443m.g Thhalv10006292m.g Thhalv10027481m.g Thhalv10028047m.g Thhalv10013091m.g Thhalv10002806m.g Thhalv10008416m.g Thhalv10028542m.g Thhalv10017842m.g Thhalv10023871m.g Thhalv10002736m.g Thhalv10017489m.g Thhalv10019527m.g Thhalv10013302m.g Thhalv10024905m.g Thhalv10025925m.g Thhalv10001711m.g Thhalv10025588m.g Thhalv10025429m.g Thhalv10008102m.g
Thhalv10011751m.g Thhalv10009728m.g Thhalv10017012m.g Thhalv10028268m.g Thhalv10004040m.g Thhalv10004430m.g Thhalv10019668m.g Thhalv10015898m.g Thhalv10009676m.g Thhalv10015986m.g Thhalv10028746m.g Thhalv10017482m.g Thhalv10005068m.g Thhalv10015337m.g Thhalv10000308m.g Thhalv10019089m.g Thhalv10023767m.g Thhalv10027716m.g Thhalv10021683m.g Thhalv10007733m.g Thhalv10000453m.g Thhalv10018647m.g Thhalv10012161m.g Thhalv10028036m.g Thhalv10011562m.g
Thhalv10011964m.g Thhalv10021485m.g Thhalv10027722m.g Thhalv10005284m.g Thhalv10026676m.g Thhalv10009801m.g Thhalv10000041m.g Thhalv10004687m.g Thhalv10028237m.g Thhalv10000177m.g Thhalv10023893m.g Thhalv10022420m.g Thhalv10018707m.g Thhalv10029052m.g Thhalv10006327m.g Thhalv10024597m.g Thhalv10025001m.g Thhalv10017806m.g Thhalv10017737m.g Thhalv10024246m.g Thhalv10020273m.g Thhalv10017523m.g Thhalv10016434m.g Thhalv10003621m.g Thhalv10023965m.g
Thhalv10002472m.g Thhalv10011757m.g Thhalv10015619m.g Thhalv10014999m.g Thhalv10023248m.g Thhalv10023129m.g Thhalv10000460m.g Thhalv10027121m.g Thhalv10007251m.g Thhalv10012941m.g Thhalv10014626m.g Thhalv10009601m.g Thhalv10001977m.g Thhalv10028203m.g Thhalv10005293m.g Thhalv10020818m.g Thhalv10005640m.g Thhalv10003074m.g Thhalv10016038m.g Thhalv10027773m.g Thhalv10027502m.g Thhalv10005106m.g Thhalv10013566m.g Thhalv10000786m.g Thhalv10012387m.g
Thhalv10026077m.g Thhalv10007371m.g Thhalv10025336m.g Thhalv10016771m.g Thhalv10006402m.g Thhalv10002275m.g Thhalv10029122m.g Thhalv10016562m.g Thhalv10024173m.g Thhalv10027392m.g Thhalv10004230m.g Thhalv10022874m.g Thhalv10001423m.g Thhalv10024153m.g Thhalv10003417m.g Thhalv10012220m.g Thhalv10029531m.g Thhalv10004236m.g Thhalv10000915m.g Thhalv10026769m.g Thhalv10027343m.g Thhalv10024005m.g Thhalv10011806m.g Thhalv10028109m.g Thhalv10004518m.g
Thhalv10025358m.g Thhalv10014560m.g Thhalv10000214m.g Thhalv10014660m.g Thhalv10001748m.g Thhalv10029135m.g Thhalv10013307m.g Thhalv10029219m.g Thhalv10016069m.g Thhalv10009927m.g Thhalv10010752m.g Thhalv10011721m.g Thhalv10001359m.g Thhalv10015707m.g Thhalv10009959m.g Thhalv10021678m.g Thhalv10007929m.g Thhalv10025464m.g Thhalv10027513m.g Thhalv10021997m.g Thhalv10028566m.g Thhalv10028330m.g Thhalv10004747m.g Thhalv10003210m.g Thhalv10004840m.g
Thhalv10026156m.g Thhalv10022105m.g Thhalv10014271m.g Thhalv10000519m.g Thhalv10010585m.g Thhalv10002229m.g Thhalv10012377m.g Thhalv10012287m.g Thhalv10012988m.g Thhalv10026603m.g Thhalv10006095m.g Thhalv10029149m.g Thhalv10017685m.g Thhalv10017986m.g Thhalv10003936m.g Thhalv10028462m.g Thhalv10016166m.g Thhalv10024906m.g Thhalv10008770m.g Thhalv10028218m.g Thhalv10012031m.g Thhalv10010079m.g Thhalv10025783m.g Thhalv10026867m.g Thhalv10008112m.g
Thhalv10006363m.g Thhalv10002449m.g Thhalv10024001m.g Thhalv10018497m.g Thhalv10026269m.g Thhalv10001571m.g Thhalv10016612m.g Thhalv10019138m.g Thhalv10023215m.g Thhalv10017117m.g Thhalv10007117m.g Thhalv10022094m.g Thhalv10004202m.g Thhalv10028907m.g Thhalv10021203m.g Thhalv10019949m.g Thhalv10023341m.g Thhalv10000686m.g Thhalv10029381m.g Thhalv10029147m.g Thhalv10001690m.g Thhalv10012358m.g Thhalv10021623m.g Thhalv10014668m.g Thhalv10022093m.g
Thhalv10014304m.g Thhalv10023544m.g Thhalv10011579m.g Thhalv10012551m.g Thhalv10002519m.g Thhalv10029292m.g Thhalv10023870m.g Thhalv10023401m.g Thhalv10007234m.g Thhalv10008507m.g Thhalv10004559m.g Thhalv10025824m.g Thhalv10011883m.g Thhalv10021438m.g Thhalv10013604m.g Thhalv10002078m.g Thhalv10011712m.g Thhalv10022185m.g Thhalv10022900m.g Thhalv10021858m.g Thhalv10002891m.g Thhalv10029057m.g Thhalv10029388m.g Thhalv10026185m.g Thhalv10014389m.g
Thhalv10009707m.g Thhalv10015599m.g Thhalv10006547m.g Thhalv10024508m.g Thhalv10016577m.g Thhalv10016901m.g Thhalv10028102m.g Thhalv10012393m.g Thhalv10029232m.g Thhalv10029532m.g Thhalv10018579m.g Thhalv10014823m.g Thhalv10027068m.g Thhalv10015427m.g Thhalv10003686m.g Thhalv10009604m.g Thhalv10019836m.g Thhalv10012001m.g Thhalv10019797m.g Thhalv10011856m.g Thhalv10024354m.g Thhalv10013336m.g Thhalv10027989m.g Thhalv10024430m.g Thhalv10015702m.g
Thhalv10003471m.g Thhalv10019189m.g Thhalv10000798m.g Thhalv10017484m.g Thhalv10013275m.g Thhalv10017810m.g Thhalv10010933m.g Thhalv10011035m.g Thhalv10011262m.g Thhalv10019426m.g Thhalv10028858m.g Thhalv10024229m.g Thhalv10019490m.g Thhalv10012167m.g Thhalv10009117m.g Thhalv10025596m.g Thhalv10027158m.g Thhalv10008135m.g Thhalv10017125m.g Thhalv10025251m.g Thhalv10015336m.g Thhalv10017797m.g Thhalv10024206m.g Thhalv10020565m.g Thhalv10002443m.g
Thhalv10027494m.g Thhalv10011646m.g Thhalv10000952m.g Thhalv10007502m.g Thhalv10024045m.g Thhalv10000567m.g Thhalv10012542m.g Thhalv10005400m.g Thhalv10014748m.g Thhalv10002662m.g Thhalv10021454m.g Thhalv10003931m.g Thhalv10020707m.g Thhalv10022404m.g Thhalv10001642m.g Thhalv10001914m.g Thhalv10001221m.g Thhalv10027208m.g Thhalv10021972m.g Thhalv10013026m.g Thhalv10010349m.g Thhalv10008241m.g Thhalv10019127m.g Thhalv10015613m.g Thhalv10018658m.g
Thhalv10023252m.g Thhalv10005732m.g Thhalv10012107m.g Thhalv10004225m.g Thhalv10028331m.g Thhalv10003648m.g Thhalv10029525m.g Thhalv10011008m.g Thhalv10005816m.g Thhalv10027929m.g Thhalv10020447m.g Thhalv10006924m.g Thhalv10005990m.g Thhalv10019308m.g Thhalv10006437m.g Thhalv10022856m.g Thhalv10027025m.g Thhalv10006651m.g Thhalv10008915m.g Thhalv10008092m.g Thhalv10024155m.g Thhalv10005423m.g Thhalv10009032m.g Thhalv10019222m.g Thhalv10011967m.g
Thhalv10005409m.g Thhalv10015490m.g Thhalv10009870m.g Thhalv10013781m.g Thhalv10006449m.g Thhalv10008414m.g Thhalv10022177m.g Thhalv10027065m.g Thhalv10012224m.g Thhalv10019553m.g Thhalv10022395m.g Thhalv10016664m.g Thhalv10016500m.g Thhalv10022517m.g Thhalv10006799m.g Thhalv10029176m.g Thhalv10004492m.g Thhalv10016271m.g Thhalv10021760m.g Thhalv10024745m.g Thhalv10014123m.g Thhalv10005267m.g Thhalv10002019m.g Thhalv10005516m.g Thhalv10007861m.g
Thhalv10015738m.g Thhalv10004411m.g Thhalv10011038m.g Thhalv10003193m.g Thhalv10009101m.g Thhalv10010159m.g Thhalv10003519m.g Thhalv10007645m.g Thhalv10009271m.g Thhalv10001421m.g Thhalv10013898m.g Thhalv10028256m.g Thhalv10004288m.g Thhalv10019436m.g Thhalv10002366m.g Thhalv10012009m.g Thhalv10025774m.g Thhalv10026839m.g Thhalv10015186m.g Thhalv10012152m.g Thhalv10029151m.g Thhalv10002095m.g Thhalv10027789m.g Thhalv10019482m.g Thhalv10016181m.g
Thhalv10012766m.g Thhalv10000610m.g Thhalv10003385m.g Thhalv10025165m.g Thhalv10026131m.g Thhalv10007892m.g
